Organism: Streptomyces carminius. Proteins placed by automatic annotation (unreviewed entries).

Sub-pathway: AMP from ADP
Step 1 of 1: adenylate kinase (EC 2.7.4.3). Genes: adk (CUT44_08380, A0A2M8M249)
  AMP + ATP = 2 ADP [RHEA:12973]

Sub-pathway: AMP from adenine
Step 1 of 1: adenine phosphoribosyltransferase (EC 2.4.2.7). Genes: apt (CUT44_25570, A0A2M8LTD9)
  AMP + diphosphate = 5-phospho-alpha-D-ribose 1-diphosphate + adenine [RHEA:16609]

Pathway: AMP biosynthesis via salvage pathway (purine metabolism) in Streptomyces carminius.
